Hydrogen sulfide biosynthesis in Marine Group I thaumarchaeote SCGC AAA799-D11

Class: Sulfur metabolism. Proteins placed by automatic annotation (unreviewed entries).

Sub-pathway: sulfite from sulfate
Step 1 of 3: sulfate adenylyltransferase (EC 2.7.7.4). Genes: sat (AAA799D11_01812, A0A087RLU8)
  sulfate + ATP + H(+) = adenosine 5'-phosphosulfate + diphosphate [RHEA:18133]
Step 2 of 3: adenylyl-sulfate kinase (EC 2.7.1.25). Genes: cysC (AAA799D11_01784, A0A087RLS0)
  adenosine 5'-phosphosulfate + ATP = 3'-phosphoadenylyl sulfate + ADP + H(+) [RHEA:24152]
